A KEGG organism pathway
Organism: Pseudidiomarina andamanensis (Prokaryotes > Bacteria > other Gammaproteobacteria > Pseudidiomarina)
Derived from the reference map by orthology, which does not show that the pathway is active here.
Only part of this genome's gene assignments is listed here.

Genes
* dnaK (D3795_00980): molecular chaperone DnaK [K04043]
* groL (D3795_06945): chaperonin GroEL [K04077; EC 5.6.1.7]
* htpG (D3795_01530): molecular chaperone HtpG [K04079]
* D3795_08605: gamma-glutamylcyclotransferase [K07232; EC 4.3.2.7]

This pathway is Integrated stress response (ISR) signaling pathway - Pseudidiomarina andamanensis.
KEGG pathway panm04156
Class: Cellular Processes > Cell growth and death
